(R)-pantothenate biosynthesis in Enterococcus thailandicus

Class: Cofactor biosynthesis. Proteins placed by automatic annotation (unreviewed entries).

Sub-pathway: (R)-pantoate from 3-methyl-2-oxobutanoate
Step 2 of 2: 2-dehydropantoate 2-reductase (EC 1.1.1.169). Genes: A6E74_10960 (A0A179ENR1), A6E74_06140 (A0A179ERZ1)
  (R)-pantoate + NADP(+) = 2-dehydropantoate + NADPH + H(+) [RHEA:16233]
